Organism: Variovorax gossypii. Proteins placed by automatic annotation (unreviewed entries).

Member: phosphatidylglycerol--prolipoprotein diacylglyceryl transferase (EC 2.5.1.145). Genes: lgt (EJP69_00910, A0A3S0GY76)
  L-cysteinyl-[prolipoprotein] + a 1,2-diacyl-sn-glycero-3-phospho-(1'-sn-glycerol) = an S-1,2-diacyl-sn-glyceryl-L-cysteinyl-[prolipoprotein] + sn-glycerol 1-phosphate + H(+) [RHEA:56712]

Pathway: lipoprotein biosynthesis (diacylglyceryl transfer) (protein modification) in Variovorax gossypii.
